N-acetylneuraminate degradation in Niabella soli DSM 19437

Class: Amino-sugar metabolism. Proteins placed by automatic annotation (unreviewed entries).

Sub-pathway: D-fructose 6-phosphate from N-acetylneuraminate
Step 5 of 5: glucosamine-6-phosphate deaminase (EC 3.5.99.6). Genes: nagB (NIASO_01565, W0ETV4)
  alpha-D-glucosamine 6-phosphate + H2O = beta-D-fructose 6-phosphate + NH4(+) [RHEA:12172]
